Clusters of the STRING functional association network
Organism: Drosophila melanogaster

Rhabdomere, and Opsin: PIP82, Rh4, Arr2, ninaA, Pph13, rtp, ninaC, Cpn, Rh2, ninaE, Rh3, trp, inaC, trpl, prom, inaF-B, norpA, melt, inaD, Arr1, gl, chp, rdgB, Galphaq, Mppe, Rh5, Fkbp59, rdgC, eys, Rh6, oc
inaD signaling complex, and Opsin: Rh4, Arr2, Pph13, rtp, ninaC, Cpn, Rh2, ninaE, Rh3, trp, inaC, trpl, inaF-B, norpA, melt, inaD, Arr1, rdgB, Galphaq, Rh5, Fkbp59, rdgC, Rh6, oc
inaD signaling complex, and Opsin binding: Rh4, Arr2, rtp, ninaC, Cpn, Rh2, ninaE, Rh3, trp, inaC, trpl, inaF-B, norpA, inaD, Arr1, Galphaq, Fkbp59
Mixed, incl. GTP binding domain, and tRNA modification: CG3021, CG16782, CG14269, CG4610, FBgn0029514, CG32281, CG14100, CG7011, CG3434, CG15390, l(2)10685, Tgt, Dbp21E2, CG5664, RluA-2, CG10628, CG6345, CG14683, CG7488, CG18596, CG17141, CG18528, CG31381, CG5116, CG10914, CG7730, CG4293, CG13126
inaD signaling complex, and Opsin binding: Arr2, ninaC, Cpn, ninaE, Rh3, trp, inaC, trpl, norpA, inaD, Arr1, Galphaq
inaD signaling complex: trp, inaC, trpl, norpA, inaD, Galphaq
Mixed, incl. Queuine tRNA-ribosyltransferase, and Endoplasmic reticulum vesicle transporter: CG3021, CG16782, CG14269, CG4610, CG32281, CG7011, CG3434, Tgt, CG6345, CG14683, CG18528, CG31381, CG5116, CG7730, CG4293
Mixed, incl. Queuine tRNA-ribosyltransferase, and Endoplasmic reticulum vesicle transporter: CG3021, CG4610, CG32281, CG7011, CG3434, Tgt, CG6345, CG18528, CG31381, CG4293
Ocellus photoreceptor cell development, and Opsin: Pph13, melt, Rh5, Rh6, oc
Endoplasmic reticulum vesicle transporter, and tRNA wobble uridine modification: CG3021, CG4610, CG7011, CG18528, CG4293
Rhabdomere microvillus, and Response to red light: PIP82, prom, gl, chp, eys
Mixed, incl. Voltage-gated calcium channel complex, and Na+ channel auxiliary subunit TipE: tipE, Teh3, CG16868, Ca-alpha1D, Teh2, Teh4, unc79, CG42818, stj, Ca-beta, Teh1, unc80, NaCP60E, Ack-like, para, Mid1, Ca-Ma2d, Ca-alpha1T, CG4587, na
Voltage-gated calcium channel complex, and Social behavior: CG16868, Ca-alpha1D, unc79, CG42818, stj, Ca-beta, unc80, NaCP60E, Mid1, Ca-Ma2d, Ca-alpha1T, CG4587, na
Phase 2 - plateau phase: CG16868, Ca-alpha1D, stj, Ca-beta, Ca-Ma2d
Na+ channel auxiliary subunit TipE: tipE, Teh3, Teh2, Teh4, Teh1, para
Transmitter-gated channel activity, and G protein-coupled receptor complex: Nmdar2, RIC-3, nAChRbeta1, Nca, Grd, GluRIA, stg1, Nmdar1, GluRIIA, nAChRalpha6, CG9773, HisCl1, ort, GluRIID, KaiR1D, nAChRalpha2, nAChRbeta2, CG11893, CG12344, GluRIIB, Lcch3, GluRIIE, clumsy, Ekar, nAChRalpha4, CG8916, dlg1, nAChRalpha7, wb, GABA-B-R1, nAChRalpha1, GluRIB, mGluR, CG18343, SecCl, CG11155, Rdl, pHCl-1, Grik, GluRIIC, cni, GABA-B-R2, nAChRalpha3, Neto, GABA-B-R3, GluClalpha, CG7646, CG14280, pHCl-2, nAChRalpha5
Neuronal acetylcholine receptor, and G protein-coupled receptor complex: RIC-3, nAChRbeta1, Grd, nAChRalpha6, CG9773, HisCl1, ort, nAChRalpha2, nAChRbeta2, CG12344, Lcch3, nAChRalpha4, CG8916, nAChRalpha7, wb, GABA-B-R1, nAChRalpha1, mGluR, SecCl, Rdl, pHCl-1, GABA-B-R2, nAChRalpha3, GABA-B-R3, pHCl-2, nAChRalpha5
Gamma-aminobutyric acid A receptor/Glycine receptor alpha, and G protein-coupled receptor complex: Grd, HisCl1, ort, CG12344, Lcch3, CG8916, GABA-B-R1, mGluR, SecCl, Rdl, pHCl-1, GABA-B-R2, GABA-B-R3, pHCl-2
G protein-coupled receptor complex: GABA-B-R1, mGluR, Rdl, GABA-B-R2, GABA-B-R3
Gamma-aminobutyric acid A receptor/Glycine receptor alpha: HisCl1, ort, CG12344, SecCl, pHCl-1, pHCl-2
Acetylcholine-gated channel complex, and Laminin EGF domain: RIC-3, nAChRbeta1, nAChRalpha6, CG9773, nAChRalpha2, nAChRalpha4, nAChRalpha7, wb, nAChRalpha1, nAChRalpha3, nAChRalpha5
Acetylcholine-gated channel complex: nAChRalpha6, nAChRalpha4, nAChRalpha1, nAChRalpha3, nAChRalpha5
Queuine tRNA-ribosyltransferase, and TRAM domain: CG32281, CG3434, Tgt, CG6345, CG31381
Ionotropic glutamate receptor, and Recoverin family: Nmdar2, Nca, GluRIA, stg1, Nmdar1, GluRIIA, GluRIID, KaiR1D, GluRIIB, GluRIIE, clumsy, dlg1, GluRIB, CG11155, Grik, GluRIIC, cni, Neto, GluClalpha, CG7646
Neurotransmitter receptor complex, and Cornichon: Nmdar2, GluRIA, stg1, Nmdar1, GluRIIA, GluRIID, GluRIIB, GluRIIE, dlg1, GluRIB, GluRIIC, cni, Neto
Glutamate-gated calcium ion channel activity: GluRIIA, GluRIID, GluRIIB, GluRIIE, GluRIIC
Ionotropic activity of kainate receptors: Nca, clumsy, CG11155, Grik, CG7646
Mostly uncharacterized, incl. Pre-NOTCH Processing in Golgi, and Regulation of presynaptic cytosolic calcium ion concentration: CG11298, CG3257, dpr20, CG12038, C901, CG9919, CG9368, Ccn, Liprin-beta, CG14015, mura, CG4596, CG14312, ChT, Ktl, CG8245, phtf, Cbp53E, unpg, wry, DopEcR, Ih, Liprin-gamma, CG7058, CG42404, CG42784, Con, DAT, CG31760, beat-IV, scrt, CG11317, CG34353, CG17321, CG33143, Syt7, CG15465, CG12071, CG14234
Mixed, incl. Synaptic transmission, dopaminergic, and Regulation of dopamine secretion: dpr20, Ccn, CG14015, CG14312, CG8245, phtf, unpg, DopEcR, Ih, CG42784, Con, DAT, CG31760, CG11317, Syt7, CG15465
Mixed, incl. VPRBP/DCAF1 family, and Protein of unknown function DUF829, TMEM53: dpr20, CG14015, CG8245, DopEcR, CG42784, Con, CG31760, Syt7
Mixed, incl. Cystine knot, C-terminal, and Homeobox domain, metazoa: Ccn, phtf, unpg, CG11317, CG15465
Mixed, incl. Pre-NOTCH Processing in Golgi, and Axon target recognition: CG11298, CG3257, CG12038, C901, CG9919, CG9368, Liprin-beta, mura, CG4596, ChT, Ktl, Cbp53E, wry, Liprin-gamma, CG7058, beat-IV, CG34353, CG33143, CG14234
Mixed, incl. Axon target recognition, and Stathmin family: CG11298, CG3257, CG12038, CG9919, CG9368, Liprin-beta, mura, CG4596, ChT, Liprin-gamma, CG7058, beat-IV, CG34353, CG14234
Mixed, incl. Stathmin family, and Choline transport: CG11298, Liprin-beta, ChT, Liprin-gamma, CG7058, beat-IV, CG34353
Mixed, incl. FAM69, protein-kinase domain, and Domain of unknown function DUF4802: CG3257, CG12038, CG9919, CG9368, mura, CG4596, CG14234
Mixed, incl. Potassium channel domain, and Cellular response to calcium ion: CG6048, CG11085, Lmx1a, CG32091, beat-IIIc, Task7, Fer3, CG17193, CG13330, CG13331, CG1688, sand, CG8712, Corin, CG6867, CG9815, Rbp6, scro, CG42266, Sytbeta, SLO2, Sytalpha, CG42342, CG5937, cmpy, CG43155, CG43342, CG15186, beat-IIIb, CG15431, CG43778, CG43795, ppk30, CG43901, hwt, CG8641, axo, Task6, CG32817, CG44261, Syt14, CG12523, Rgk2, CG10384, Ork1, CG42594, CG14431, mamo, CG13685, CG34357
Mixed, incl. Tandem pore domain potassium channels, and Cellular response to calcium ion: CG11085, Lmx1a, CG32091, beat-IIIc, Task7, Fer3, CG17193, CG13330, CG13331, CG1688, sand, CG8712, Corin, CG6867, CG9815, Rbp6, scro, Sytbeta, Sytalpha, CG42342, CG5937, cmpy, CG43155, CG43342, CG15186, beat-IIIb, CG15431, CG43778, CG43901, hwt, CG8641, axo, Task6, CG44261, Syt14, CG12523, Rgk2, CG10384, Ork1, CG42594, CG14431, CG13685, CG34357
Mixed, incl. Tandem pore domain potassium channels, and Achiasmate meiosis I: Lmx1a, Task7, Fer3, CG1688, sand, CG8712, Corin, CG9815, CG42342, CG5937, CG43155, CG43342, CG15186, beat-IIIb, CG15431, CG43778, CG43901, hwt, axo, Task6, CG44261, Rgk2, Ork1, CG42594, CG13685, CG34357
Mixed, incl. Tandem pore domain potassium channels, and Achiasmate meiosis I: Task7, CG1688, sand, CG8712, CG9815, CG5937, CG43155, CG15186, beat-IIIb, CG15431, CG43778, CG43901, hwt, axo, Task6, CG44261, Rgk2, Ork1, CG42594, CG13685, CG34357
Mixed, incl. Tandem pore domain potassium channels, and Mon2/Sec7/BIG1-like, HDS: CG5937, beat-IIIb, CG15431, CG43778, hwt, axo, Task6, Rgk2, CG42594, CG13685, CG34357
